A KEGG organism pathway
Organism: Mobiluncus curtisii (Prokaryotes > Bacteria > Actinomycetota > Mobiluncus)
Projected from a reference pathway through KEGG orthologs, so not all of it need apply to this organism.

## Interactions and regulation (reference wiring, genes placed by orthology)
- HMPREF0573_11464 [moaD] binds moaE.

## Genes
- trmU (HMPREF0573_11142): tRNA (5-methylaminomethyl-2-thiouridylate)-methyltransferase [K00566; EC 2.8.1.13]
- moaA (HMPREF0573_11463): molybdenum cofactor biosynthesis protein A [K03639; EC 4.1.99.22]
- HMPREF0573_11464: hypothetical protein [K03636]
- moaE (HMPREF0573_11465): molybdopterin converting factor, subunit 2 [K21147; EC 2.7.7.80, 2.7.7.-, 2.8.1.11, 2.8.1.-]
- moaC (HMPREF0573_11470): molybdenum cofactor biosynthesis protein C [K03637; EC 4.6.1.17]

The pathway described above: Sulfur relay system - Mobiluncus curtisii
KEGG pathway mcu04122
Class: Genetic Information Processing > Folding, sorting and degradation

Ubiquitin and ubiquitin-like proteins (Ubls) are signalling messengers that control many cellular functions, such as cell proliferation, apoptosis, and DNA repair. It is suggested that Ub-protein modification evolved from prokaryotic sulfurtransfer systems. Molybdenum cofactor (Moco) and thiamin are sulfur-containing cofactors whose biosynthesis includes a key sulfur transfer step that uses unique sulfur carrier proteins, MoaD and ThiS. Ubiquitin, MoaD, and ThiS are all structurally related proteins whose C-termini are activated through adenylation by homologous E1-like enzymes. s2T biosynthesis may share similar chemistry with Moco and thiamin synthesis. In Saccharomyces cerevisiae, Urm1 and Uba4 function as part of a ubl protein conjugation system, though they have sequence homology to bacterial sulfur-transfer enzymes and the ability to function in sulfur transfer.
